Organism: Macaca mulatta

Ligands in cell-cell communication lists:
PF4: listed by ConnectomeDB2025; inferred from the human pair; PMID 9395524

Receptor: THBD